Pathway: Phenylalanine, tyrosine and tryptophan biosynthesis - Staphylococcus simulans
KEGG pathway ssif00400
Organism: Staphylococcus simulans (Prokaryotes > Bacteria > Bacilli > Staphylococcus)
Projected from a reference pathway through KEGG orthologs, so not all of it need apply to this organism.
Class: Metabolism > Amino acid metabolism

## Tryptophan biosynthesis, chorismate => tryptophan (module M00023, complete in this genome)
(1) Chorismate => Anthranilate. Chorismate + Ammonia <=> Anthranilate + Pyruvate + H2O (R00985, EC 4.1.3.27). Catalysed by anthranilate synthase component I: AL483_04875; anthranilate synthase component II: AL483_04870. Alternatively: Chorismate + L-Glutamine <=> Anthranilate + Pyruvate + L-Glutamate (R00986, EC 4.1.3.27). Catalysed by anthranilate synthase component I: AL483_04875; anthranilate synthase component II: AL483_04870.
(2) Anthranilate <=> N-(5-Phospho-D-ribosyl)anthranilate. N-(5-Phospho-D-ribosyl)anthranilate + Diphosphate <=> Anthranilate + 5-Phospho-alpha-D-ribose 1-diphosphate (R01073, EC 2.4.2.18). Catalysed by anthranilate phosphoribosyltransferase: trpD (AL483_04865).
(3) N-(5-Phospho-D-ribosyl)anthranilate <=> 1-(2-Carboxyphenylamino)-1-deoxy-D-ribulose 5-phosphate (R03509, EC 5.3.1.24). Catalysed by phosphoribosylanthranilate isomerase: AL483_04855.
(4) 1-(2-Carboxyphenylamino)-1-deoxy-D-ribulose 5-phosphate <=> Indoleglycerol phosphate. 1-(2-Carboxyphenylamino)-1-deoxy-D-ribulose 5-phosphate <=> Indoleglycerol phosphate + CO2 + H2O (R03508, EC 4.1.1.48). Catalysed by indole-3-glycerol phosphate synthase: AL483_04860.
(5) Indoleglycerol phosphate <=> L-Tryptophan. L-Serine + Indoleglycerol phosphate <=> L-Tryptophan + D-Glyceraldehyde 3-phosphate + H2O (R02722, EC 4.2.1.20). Catalysed by tryptophan synthase alpha chain: AL483_04845; tryptophan synthase beta chain: trpB (AL483_04850).

## Shikimate pathway, phosphoenolpyruvate + erythrose-4P => chorismate (module M00022, partly present)
(1) Phosphoenolpyruvate + D-Erythrose 4-phosphate => 2-Dehydro-3-deoxy-D-arabino-heptonate 7-phosphate. Phosphoenolpyruvate + D-Erythrose 4-phosphate + H2O <=> 2-Dehydro-3-deoxy-D-arabino-heptonate 7-phosphate + Orthophosphate (R01826, EC 2.5.1.54). Catalysed by 3-deoxy-7-phosphoheptulonate synthase / chorismate mutase: AL483_03240.
(2) 2-Dehydro-3-deoxy-D-arabino-heptonate 7-phosphate => 3-Dehydroquinate. 2-Dehydro-3-deoxy-D-arabino-heptonate 7-phosphate <=> 3-Dehydroquinate + Orthophosphate (R03083, EC 4.2.3.4). Catalysed by 3-dehydroquinate synthase: AL483_04435.
(3) 3-Dehydroquinate <=> 3-Dehydroshikimate. 3-Dehydroquinate <=> 3-Dehydroshikimate + H2O (R03084, EC 4.2.1.10). Catalysed by 3-dehydroquinate dehydratase I: AL483_07500.
(4) 3-Dehydroshikimate <=> Shikimate. Shikimate + NADP+ <=> 3-Dehydroshikimate + NADPH + H+ (R02413, EC 1.1.1.25). Catalysed by shikimate dehydrogenase: aroE (AL483_03840).
(5) Shikimate => Shikimate 3-phosphate. Reaction R02412. No gene is listed for this step.
(6) Shikimate 3-phosphate <=> 5-O-(1-Carboxyvinyl)-3-phosphoshikimate. Phosphoenolpyruvate + Shikimate 3-phosphate <=> Orthophosphate + 5-O-(1-Carboxyvinyl)-3-phosphoshikimate (R03460, EC 2.5.1.19). Catalysed by 3-phosphoshikimate 1-carboxyvinyltransferase: aroA (AL483_04440).
(7) 5-O-(1-Carboxyvinyl)-3-phosphoshikimate => Chorismate. 5-O-(1-Carboxyvinyl)-3-phosphoshikimate <=> Chorismate + Orthophosphate (R01714, EC 4.2.3.5). Catalysed by chorismate synthase: AL483_04430.

## Phenylalanine biosynthesis, chorismate => phenylpyruvate => phenylalanine (module M00024, partly present)
(1) Chorismate <=> Prephenate (R01715, EC 5.4.99.5). Catalysed by chorismate mutase: AL483_03660; 3-deoxy-7-phosphoheptulonate synthase / chorismate mutase: AL483_03240.
(2) Prephenate => Phenylpyruvate. Prephenate <=> Phenylpyruvate + H2O + CO2 (R01373, EC 4.2.1.51). Catalysed by prephenate dehydratase: AL483_02360.
(3) Phenylpyruvate <=> L-Phenylalanine. L-Phenylalanine + 2-Oxoglutarate <=> Phenylpyruvate + L-Glutamate (R00694, EC 2.6.1.9). Catalysed by histidinol-phosphate aminotransferase: AL483_06825, hisC (AL483_07975).

## Tyrosine biosynthesis, chorismate => HPP => tyrosine (module M00025, partly present)
(1) Chorismate <=> Prephenate. Reaction R01715 (AL483_03660, AL483_03240), as in step 1 of module M00024.
(2) Prephenate <=> 3-(4-Hydroxyphenyl)pyruvate. Prephenate + NAD+ <=> 3-(4-Hydroxyphenyl)pyruvate + CO2 + NADH + H+ (R01728, EC 1.3.1.12). Catalysed by prephenate dehydrogenase: AL483_04885.
(3) 3-(4-Hydroxyphenyl)pyruvate <=> L-Tyrosine. L-Tyrosine + 2-Oxoglutarate <=> 3-(4-Hydroxyphenyl)pyruvate + L-Glutamate (R00734, EC 2.6.1.9). Catalysed by histidinol-phosphate aminotransferase: AL483_06825, hisC.

## Further reactions
  L-Arogenate => L-Phenylalanine. L-Arogenate <=> L-Phenylalanine + H2O + CO2 (R00691, EC 4.2.1.51). Catalysed by prephenate dehydratase: AL483_02360.
  Indoleglycerol phosphate <=> Indole. Indoleglycerol phosphate <=> Indole + D-Glyceraldehyde 3-phosphate (R02340, EC 4.2.1.20). Catalysed by tryptophan synthase alpha chain: AL483_04845; tryptophan synthase beta chain: trpB.
  Indole => L-Tryptophan. L-Serine + Indole <=> L-Tryptophan + H2O (R00674, EC 4.2.1.20). Catalysed by tryptophan synthase alpha chain: AL483_04845; tryptophan synthase beta chain: trpB.

## Modules complete in this genome
  Tryptophan biosynthesis, chorismate => tryptophan (M00023)
